DNA replication in [Bacillus] selenitireducens MLS10

Class: Genetic information processing. Proteins placed by automatic annotation (unreviewed entries).

Member: ribonucleoside-diphosphate reductase (EC 1.17.4.1). Genes: Bsel_0305 (D6XWK3), Bsel_0306 (D6XWK4)
  a 2'-deoxyribonucleoside 5'-diphosphate + [thioredoxin]-disulfide + H2O = a ribonucleoside 5'-diphosphate + [thioredoxin]-dithiol [RHEA:23252]
